Pathway: Mycolic acid biosynthesis - Neisseria subflava
KEGG pathway nsf00074
Organism: Neisseria subflava (Prokaryotes > Bacteria > Betaproteobacteria > Neisseria)
Projected from a reference pathway through KEGG orthologs, so not all of it need apply to this organism.
Class: Metabolism > Lipid metabolism

[Reactions]
  Malonyl-CoA + Acyl-carrier protein => Malonyl-[acyl-carrier protein]. Malonyl-CoA + Acyl-carrier protein <=> CoA + Malonyl-[acyl-carrier protein] (R01626, EC 2.3.1.39). Catalysed by [acyl-carrier-protein] S-malonyltransferase: fabD (FAH66_10705).
  Apo-[acyl-carrier protein] => Acyl-carrier protein. CoA + Apo-[acyl-carrier protein] <=> Adenosine 3',5'-bisphosphate + Acyl-carrier protein (R01625, EC 2.7.8.7). Catalysed by holo-[acyl-carrier protein] synthase: FAH66_03955.

[Other genes on the map]
  FAH66_03295: acyl carrier protein [K02078]
  FAH66_03300: acyl carrier protein [K02078]
  FAH66_07565: acyl carrier protein [K02078]
  acpP (FAH66_07975): acyl carrier protein [K02078]
